Methylglyoxal degradation in Vibrio toranzoniae

Class: Secondary metabolite metabolism. Proteins placed by automatic annotation (unreviewed entries).

Sub-pathway: (R)-lactate from methylglyoxal
Step 1 of 2: lactoylglutathione lyase (EC 4.4.1.5). Genes: APQ14_03055 (A0A125P5Q3)
  (R)-S-lactoylglutathione = methylglyoxal + glutathione [RHEA:19069]
Step 2 of 2: hydroxyacylglutathione hydrolase (EC 3.1.2.6). Genes: gloB (APQ14_09100, A0A109D853)
  an S-(2-hydroxyacyl)glutathione + H2O = a 2-hydroxy carboxylate + glutathione + H(+) [RHEA:21864]
